MapMan bin: External stimuli response > biotic stress > tobamovirus multiplication > TOM2B replication host factor
Species: Arabidopsis thaliana
Database: MapMan bin assignment (Mercator4 X4, Ensembl Plants 39)
Identifier: 26.6.5.3
Parent bin: External stimuli response > biotic stress > tobamovirus multiplication

Genes assigned to this bin (1):
- TOM2B (tobamovirus multiplication 2B)
